Aldosterone-regulated sodium reabsorption - Panthera pardus (leopard)
KEGG pathway ppad04960
Organism: Panthera pardus (leopard) (Eukaryotes > Animals > Mammals > Carnivora)
Projected from a reference pathway through KEGG orthologs, so not all of it need apply to this organism.
Class: Organismal Systems > Excretory system

Sodium transport across the tight epithelia of Na+ reabsorbing tissues such as the distal part of the kidney nephron and colon is the major factor determining total-body Na+ levels, and thus, long-term blood pressure. Aldosterone plays a major role in sodium and potassium metabolism by binding to epithelial mineralocorticoid receptors (MR) in the renal collecting duct cells localized in the distal nephron, promoting sodium resorption and potassium excretion. Aldosterone enters a target cell and binds MR, which translocates into the nucleus and regulates gene transcription. Activation of MR leads to increased expression of Sgk-1, which phosphorylates Nedd4-2, an ubiquitin-ligase which targets ENAC to proteosomal degradation. Phosphorylated Nedd4-2 dissociates from ENAC, increasing its apical membrane abundance. Activation of MR also leads to increased expression of Na+/K+-ATPase, thus causing a net increase in sodium uptake from the renal filtrate. The specificity of MR for aldosterone is provided by 11beta-HSD2 by the rapid conversion of cortisol to cortisone in renal cortical collecting duct cells. Recently, besides genomic effects mediated by activated MR, rapid aldosterone actions that are independent of translation and transcription have been documented.

Interactions and regulation (reference wiring, genes placed by orthology)
Key: -> activation, -| inhibition, => induced expression, =| repressed expression, --- binding, -+- dissociation, ..> indirect effect, -/- lost interaction, ... state change.
Cortisol -> NR3C2
NR3C2 => SCNN1A/SCNN1B/SCNN1G; SGK1; KRAS; FXYD4; ATP1A2 group (ATP1A2, ATP1A3, ATP1A1, ATP1B2, ATP1B4, ATP1B1, ATP1B3, FXYD2, 109257219 [ATP1A])
SGK1 -> KCNJ1
SGK1 -| NEDD4L (phosphorylation)
NEDD4L ubiquitinates SCNN1A/SCNN1B/SCNN1G
KRAS -> PIK3R2 group (PIK3R2, PIK3R3, PIK3R1, PIK3CB, PIK3CD, PIK3CA) (indirect effect)
PIK3R2 group -> Phosphatidylinositol-3,4,5-trisphosphate
Phosphatidylinositol-3,4,5-trisphosphate -> PDPK1
PDPK1 -> SGK1 (phosphorylation)
Aldosterone -> NR3C2
SFN --- NEDD4L
INS -> INSR
INSR -> IRS1
IRS1 -> PIK3R2 group
IGF1 -> INSR

Genes
HSD11B2 (109270765): corticosteroid 11-beta-dehydrogenase isozyme 2 [K00071; EC 1.1.1.-]
PIK3CB (109259912): phosphatidylinositol 4,5-bisphosphate 3-kinase catalytic subunit beta isoform [K00922; EC 2.7.1.153]
PIK3CD (109274075): phosphatidylinositol 4,5-bisphosphate 3-kinase catalytic subunit delta isoform isoform X1 [K00922; EC 2.7.1.153]
PIK3CA (109275159): phosphatidylinositol 4,5-bisphosphate 3-kinase catalytic subunit alpha isoform [K00922; EC 2.7.1.153]
FXYD2 (109278582): sodium/potassium-transporting ATPase subunit gamma isoform X1 [K01538]
109257219: sodium/potassium-transporting ATPase subunit alpha-4 isoform X1 [K01539; EC 7.2.2.13]
ATP1A2 (109257221): sodium/potassium-transporting ATPase subunit alpha-2 [K01539; EC 7.2.2.13]
ATP1A3 (109257944): sodium/potassium-transporting ATPase subunit alpha-3 isoform X1 [K01539; EC 7.2.2.13]
ATP1A1 (109272127): sodium/potassium-transporting ATPase subunit alpha-1 isoform X1 [K01539; EC 7.2.2.13]
ATP1B2 (109245933): sodium/potassium-transporting ATPase subunit beta-2 isoform X1 [K01540]
ATP1B4 (109250740): protein ATP1B4 isoform X1 [K01540]
ATP1B1 (109251996): sodium/potassium-transporting ATPase subunit beta-1 [K01540]
ATP1B3 (109260258): sodium/potassium-transporting ATPase subunit beta-3 [K01540]
PIK3R2 (109247606): phosphatidylinositol 3-kinase regulatory subunit beta [K02649]
PIK3R3 (109266953): phosphatidylinositol 3-kinase regulatory subunit gamma [K02649]
PIK3R1 (109275060): phosphatidylinositol 3-kinase regulatory subunit alpha isoform X1 [K02649]
PRKCA (109277056): protein kinase C alpha type isoform X1 [K02677; EC 2.7.11.13]
MAPK1 (109259699): mitogen-activated protein kinase 1 [K04371; EC 2.7.11.24]
MAPK3 (109261343): mitogen-activated protein kinase 3 [K04371; EC 2.7.11.24]
INS (109259395): insulin [K04526]
INSR (109254164): insulin receptor isoform X1 [K04527; EC 2.7.10.1]
SCNN1A (109276140): amiloride-sensitive sodium channel subunit alpha [K04824]
SCNN1B (109255567): amiloride-sensitive sodium channel subunit beta [K04825]
SCNN1G (109255566): amiloride-sensitive sodium channel subunit gamma [K04827]
KCNJ1 (109250369): potassium inwardly-rectifying channel subfamily J member 1 [K04995]
IGF1 (109265419): insulin-like growth factor I isoform X1 [K05459]
PDPK1 (109278175): 3-phosphoinositide-dependent protein kinase 1 isoform X1 [K06276; EC 2.7.11.1]
SFN (109256841): 14-3-3 protein sigma [K06644]
KRAS (109268745): GTPase KRas isoform X1 [K07827]
NR3C2 (109262546): mineralocorticoid receptor [K08555]
SGK1 (109249901): serine/threonine-protein kinase Sgk1 isoform X1 [K13302; EC 2.7.11.1]
NEDD4L (109275670): E3 ubiquitin-protein ligase NEDD4-like isoform X1 [K13305; EC 2.3.2.26]
NHERF2 (109278142): sodium/hydrogen exchange regulatory cofactor NHE-RF2 [K13358]
FXYD4 (109264600): FXYD domain containing ion transport regulator 4 [K13359]
IRS1 (109264970): insulin receptor substrate 1 [K16172]
PRKCB (109255537): protein kinase C beta type isoform X1 [K19662; EC 2.7.11.13]
PRKCG (109259277): protein kinase C gamma type isoform X1 [K19663; EC 2.7.11.13]
